Organism: Maribellus luteus. Proteins placed by automatic annotation (unreviewed entries).

Sub-pathway: AMP from IMP
Step 1 of 2: adenylosuccinate synthase (EC 6.3.4.4). Genes: purA (D1614_20365, A0A399SVY1)
  IMP + L-aspartate + GTP = N(6)-(1,2-dicarboxyethyl)-AMP + GDP + phosphate + 2 H(+) [RHEA:15753]
Step 2 of 2: adenylosuccinate lyase (EC 4.3.2.2). Genes: D1614_22670 (A0A399STL8)
  (2S)-2-[5-amino-1-(5-phospho-beta-D-ribosyl)imidazole-4-carboxamido]succinate = 5-amino-1-(5-phospho-beta-D-ribosyl)imidazole-4-carboxamide + fumarate [RHEA:23920]
  N(6)-(1,2-dicarboxyethyl)-AMP = fumarate + AMP [RHEA:16853]

Pathway: AMP biosynthesis via de novo pathway (purine metabolism) in Maribellus luteus.
